Organism: Entomomonas moraniae. Proteins placed by automatic annotation (unreviewed entries).

Sub-pathway: (S)-allantoin from urate
Step 3 of 3: 2-oxo-4-hydroxy-4-carboxy-5-ureidoimidazoline decarboxylase (EC 4.1.1.97). Genes: uraD (DM558_15125, A0A3Q9JMU7)
  5-hydroxy-2-oxo-4-ureido-2,5-dihydro-1H-imidazole-5-carboxylate + H(+) = (S)-allantoin + CO2 [RHEA:26301]

Pathway: urate degradation (purine metabolism) in Entomomonas moraniae.
